DNA damage response > DNA repair polymerase activities > DNA polymerase (REV1)
Marchantia polymorpha, MapMan bin assignment (PLAZA 5.0)

Identifier: 14.2.5
Parent bin: DNA damage response > DNA repair polymerase activities

Genes assigned to this bin (1):
- Mapoly0216s0004
